# Multi-process regulation > UPR (Unfolded Protein Response) signalling > S1P/S2P-bZIP17/28 pathway > transcription factor protease (S1P)

Organism: Solanum lycopersicum
Source: MapMan bin assignment (MapMan store resource 539)

Genes assigned to this bin (1):
- LOC101247955 (subtilisin-like protease SBT6.1)

Identifier: 27.11.2.1
Parent bin: Multi-process regulation > UPR (Unfolded Protein Response) signalling > S1P/S2P-bZIP17/28 pathway
